One subsystem of EMBL GEMs Rhodospirillum rubrum ATCC 11170, a genome-scale metabolic model of Rhodospirillum rubrum ATCC 11170: 23 reactions and 28 genes.
The model file names no subsystems; reactions are grouped by the subsystem or pathway that their identifiers have in BiGG, VMH, KEGG or MetaCyc, so a group may be only a fragment of its pathway.

1. 3-deoxy-D-arabino-heptulosonate 7-phosphate synthetase, EC 2.5.1.54
   D-Erythrose 4-phosphate + H2O + Phosphoenolpyruvate -> 2-Dehydro-3-deoxy-D-arabino-heptonate 7-phosphate + Phosphate  (cytosol)
   Genes: YP_425774.1

2. 3-dehydroquinate synthase, EC 4.2.3.4
   2-Dehydro-3-deoxy-D-arabino-heptonate 7-phosphate -> 3-Dehydroquinate + Phosphate  (cytosol)
   Genes: YP_428822.1

3. 3-dehydroquinate dehydratase, irreversible, EC 4.2.1.10
   3-Dehydroquinate -> 3-Dehydroshikimate + H2O  (cytosol)
   Genes: YP_427520.1

4. Shikimate dehydrogenase, EC 1.1.1.282
   3-Dehydroshikimate + H+ + NADPH <-> NADP+ + Shikimate  (cytosol)
   Genes: YP_428694.1

5. Shikimate kinase, EC 2.7.1.71
   ATP + Shikimate -> ADP + H+ + Shikimate 5-phosphate  (cytosol)
   Genes: YP_428821.1

6. 3-phosphoshikimate 1-carboxyvinyltransferase, EC 2.5.1.19
   Phosphoenolpyruvate + Shikimate 5-phosphate <-> 5-O-(1-Carboxyvinyl)-3-phosphoshikimate + Phosphate  (cytosol)
   Genes: YP_425387.1

7. Chorismate synthase, EC 4.2.3.5
   5-O-(1-Carboxyvinyl)-3-phosphoshikimate -> Chorismate + Phosphate  (cytosol)
   Genes: YP_427707.1

8. Anthranilate synthase, EC 4.1.3.27
   Chorismate + L-Glutamine -> Anthranilate + L-Glutamate + H+ + Pyruvate  (cytosol)
   Genes: YP_425742.1 or (YP_426978.1 and YP_426982.1) or (YP_426982.1 and YP_428627.1)

9. Anthranilate phosphoribosyltransferase, EC 2.4.2.18
   Anthranilate + 5-Phospho-alpha-D-ribose 1-diphosphate -> Diphosphate + N-(5-Phospho-D-ribosyl)anthranilate  (cytosol)
   Genes: YP_426983.1

10. Phosphoribosylanthranilate isomerase (irreversible), EC 5.3.1.24
   N-(5-Phospho-D-ribosyl)anthranilate -> 1-(2-Carboxyphenylamino)-1-deoxy-D-ribulose 5-phosphate  (cytosol)
   Genes: YP_428506.1

11. Indole-3-glycerol-phosphate synthase, EC 4.1.1.48
   1-(2-Carboxyphenylamino)-1-deoxy-D-ribulose 5-phosphate + H+ -> C'-(3-Indolyl)-glycerol 3-phosphate + CO2 + H2O  (cytosol)
   Genes: YP_426984.1

12. Tryptophan synthase (indoleglycerol phosphate), EC 4.2.1.20
   C'-(3-Indolyl)-glycerol 3-phosphate + L-Serine -> Glyceraldehyde 3-phosphate + H2O + L-Tryptophan  (cytosol)
   Genes: YP_428508.1 and YP_428509.1

13. Tryptophan synthase (indoleglycerol phosphate), EC 4.2.1.20
   C'-(3-Indolyl)-glycerol 3-phosphate -> Glyceraldehyde 3-phosphate + Indole  (cytosol)
   Genes: YP_428509.1

14. Tryptophan synthase (indole), EC 4.2.1.20
   Indole + L-Serine -> H2O + L-Tryptophan  (cytosol)
   Genes: YP_428508.1

15. Phenylalanine transaminase, EC 2.6.1.9
   2-Oxoglutarate + L-Phenylalanine <-> L-Glutamate + Phenylpyruvate  (cytosol)
   Genes: YP_425867.1 or YP_426223.1 or YP_427310.1 or YP_428123.1 or YP_428346.1

16. Tyrosine transaminase, EC 2.6.1.1, 2.6.1.5, 2.6.1.57
   2-Oxoglutarate + L-Tyrosine <-> 3-(4-Hydroxyphenyl)pyruvate + L-Glutamate  (cytosol)
   Genes: YP_425867.1 or YP_426223.1 or YP_428123.1 or YP_428346.1

17. Indolepyruvate ferredoxin oxidoreductase (hydroxyphenylpyvurate)
   3-(4-Hydroxyphenyl)pyruvate + CoA + Ferredoxin (oxidized form 4:2) <-> CO2 + H+ + 4 Hydroxyphenylacetyl CoA C29H42N7O18P3S + Ferredoxin (reduced form 4:2)  (cytosol)
   Genes: YP_427064.1 and YP_427065.1

18. Indolepyruvate ferredoxin oxidoreductase (phenylpyvurate)
   CoA + Phenylpyruvate + Ferredoxin (oxidized form 4:2) <-> CO2 + H+ + Phenylacetyl-CoA + Ferredoxin (reduced form 4:2)  (cytosol)
   Genes: YP_427064.1 and YP_427065.1

19. Indolepyruvate ferredoxin oxidoreductase
   CoA + Indolepyruvate + Ferredoxin (oxidized form 4:2) <-> CO2 + H+ + Ferredoxin (reduced form 4:2) + S-2-(indol-3-yl)acetyl-CoA  (cytosol)
   Genes: YP_427064.1 and YP_427065.1

20. Chorismate mutase, EC 5.4.99.5
   Chorismate -> Prephenate  (cytosol)
   Genes: YP_428244.1 or YP_428347.1

21. Prephenate dehydrogenase, EC 1.3.1.12
   NAD+ + Prephenate -> 3-(4-Hydroxyphenyl)pyruvate + CO2 + NADH  (cytosol)
   Genes: YP_425387.1 or YP_426060.1 or YP_428345.1

22. Prephenate dehydratase, EC 4.2.1.91
   H+ + Prephenate -> CO2 + H2O + Phenylpyruvate  (cytosol)
   Genes: YP_428244.1 or YP_428347.1

23. Indole 3 pyruvate decarboxylase, EC 4.1.1.74
   H+ + Indolepyruvate <-> CO2 + Indole 3 acetaldehyde  (cytosol)
   Genes: YP_427803.1

Subsystem: Tyrosine, Tryptophan, and Phenylalanine Metabolism